XMP biosynthesis via de novo pathway in Methanoculleus taiwanensis

Class: Purine metabolism. Proteins placed by automatic annotation (unreviewed entries).

Sub-pathway: XMP from IMP
Step 1 of 1: IMP dehydrogenase (EC 1.1.1.205). Genes: guaB (ABH15_12845, A0A498GWJ6)
  IMP + NAD(+) + H2O = XMP + NADH + H(+) [RHEA:11708]
